EMBL GEMs Bacillus abyssalis DSM 25875: Xylan Metabolism
Organism: Bacillus abyssalis DSM 25875
4 reactions and 1 gene.
The model file names no subsystems; reactions are grouped by the subsystem or pathway that their identifiers have in BiGG, VMH, KEGG or MetaCyc, so a group may be only a fragment of its pathway.

1. Alpha-glucuronidase, de-branching xylan
   H2O + Xylan (4 backbone units, 1 glcur side chain) <-> D-Glucuronate + Xylotetraose  (cytosol)

2. Exo-xylosidase
   3 H2O + Xylotetraose <-> 4 D-Xylose  (cytosol)
   Genes: WP_078409910.1

3. Exo-xylosidase
   2 H2O + Xylotriose <-> 3 D-Xylose  (cytosol)
   Genes: WP_078409910.1

4. Exo-xylosidase
   H2O + Xylobiose <-> 2 D-Xylose  (cytosol)
   Genes: WP_078409910.1